Organism: Xenorhabdus szentirmaii DSM 16338. Proteins placed by automatic annotation (unreviewed entries).

Member: mannonate dehydratase (EC 4.2.1.8). Genes: uxuA (XSR1_450006, W1J391)
  D-mannonate = 2-dehydro-3-deoxy-D-gluconate + H2O [RHEA:20097]
Member: glucuronate isomerase (EC 5.3.1.12). Genes: uxaC (XSR1_450008, W1J2N0)
  aldehydo-D-galacturonate = keto-D-tagaturonate [RHEA:27702]
  D-glucuronate = D-fructuronate [RHEA:13049]

Pathway: pentose and glucuronate interconversion (carbohydrate metabolism) in Xenorhabdus szentirmaii DSM 16338.
